Tyrosine metabolism - Neisseria sp. KEM232
KEGG pathway nek00350
Organism: Neisseria sp. KEM232 (Prokaryotes > Bacteria > Betaproteobacteria > Neisseria)
Projected from a reference pathway through KEGG orthologs, so not all of it need apply to this organism.
Class: Metabolism > Amino acid metabolism

Reactions:
- L-Tyrosine <=> 3-(4-Hydroxyphenyl)pyruvate. L-Tyrosine + 2-Oxoglutarate <=> 3-(4-Hydroxyphenyl)pyruvate + L-Glutamate (R00734, EC 2.6.1.1, 2.6.1.57, 2.6.1.9). Catalysed by aspartate aminotransferase: CGZ77_03780; histidinol-phosphate aminotransferase: CGZ77_01170; aromatic-amino-acid transaminase: CGZ77_00015.
- 4-Hydroxyphenylacetate => 3,4-Dihydroxyphenylacetate. 4-Hydroxyphenylacetate + Oxygen + NADH + H+ <=> 3,4-Dihydroxyphenylacetate + NAD+ + H2O (R02698, EC 1.14.14.9). Catalysed by flavin reductase (NADH): hpaC (CGZ77_01410).
- Succinate semialdehyde => Succinate. Succinate semialdehyde + NAD+ + H2O <=> Succinate + NADH + H+ (R00713, EC 1.2.1.16). Catalysed by succinate-semialdehyde dehydrogenase / glutarate-semialdehyde dehydrogenase: gabD (CGZ77_03085).
- Succinate semialdehyde => Succinate. Succinate semialdehyde + NADP+ + H2O <=> Succinate + NADPH + H+ (R00714, EC 1.2.1.16, 1.2.1.79). Catalysed by succinate-semialdehyde dehydrogenase / glutarate-semialdehyde dehydrogenase: gabD.
- 3-Hydroxyphenylacetate => 3,4-Dihydroxyphenylacetate. 3-Hydroxyphenylacetate + Oxygen + NADH + H+ <=> 3,4-Dihydroxyphenylacetate + NAD+ + H2O (R03299, EC 1.14.14.9). Catalysed by flavin reductase (NADH): hpaC.
- 3,4-Dihydroxyphenylethyleneglycol <=> 3,4-Dihydroxymandelaldehyde. 3,4-Dihydroxyphenylethyleneglycol + NAD+ <=> 3,4-Dihydroxymandelaldehyde + NADH + H+ (R04880, EC 1.1.1.1). Catalysed by alcohol dehydrogenase, propanol-preferring: CGZ77_07710.
